A KEGG organism pathway
Organism: Enterococcus faecium Aus0085 (Prokaryotes > Bacteria > Bacilli > Enterococcus)
Projected from a reference pathway through KEGG orthologs, so not all of it need apply to this organism.

Reactions
L-Aspartate => 4-Phospho-L-aspartate. ATP + L-Aspartate <=> ADP + 4-Phospho-L-aspartate (R00480, EC 2.7.2.4). Catalysed by aspartate kinase: EFAU085_00412.
Pyruvate + L-Aspartate 4-semialdehyde => (2S,4S)-4-Hydroxy-2,3,4,5-tetrahydrodipicolinate. L-Aspartate 4-semialdehyde + Pyruvate <=> (2S,4S)-4-Hydroxy-2,3,4,5-tetrahydrodipicolinate + H2O (R10147, EC 4.3.3.7). Catalysed by 4-hydroxy-tetrahydrodipicolinate synthase: EFAU085_00408.
(2S,4S)-4-Hydroxy-2,3,4,5-tetrahydrodipicolinate => 2,3,4,5-Tetrahydrodipicolinate. 2,3,4,5-Tetrahydrodipicolinate + NAD+ + H2O <=> (2S,4S)-4-Hydroxy-2,3,4,5-tetrahydrodipicolinate + NADH + H+ (R04198, EC 1.17.1.8). Catalysed by 4-hydroxy-tetrahydrodipicolinate reductase: EFAU085_00409.
(2S,4S)-4-Hydroxy-2,3,4,5-tetrahydrodipicolinate => 2,3,4,5-Tetrahydrodipicolinate. 2,3,4,5-Tetrahydrodipicolinate + NADP+ + H2O <=> (2S,4S)-4-Hydroxy-2,3,4,5-tetrahydrodipicolinate + NADPH + H+ (R04199, EC 1.17.1.8). Catalysed by 4-hydroxy-tetrahydrodipicolinate reductase: EFAU085_00409.

Other genes on the map
EFAU085_00411: aspartate-semialdehyde dehydrogenase [K00133; EC 1.2.1.11]

Name of this pathway: Monobactam biosynthesis - Enterococcus faecium Aus0085
KEGG pathway efau00261
Class: Metabolism > Biosynthesis of other secondary metabolites
